Organism: Homo sapiens
Category: Metabolic

Reactions among these elements
1. Malonyl-CoA => Acetyl-CoA + Carbon dioxide; catalysed by Malonyl-CoA decarboxylase, mitochondrial (MLYCD)
2. Acetyl-CoA + L-Carnitine <=> L-Acetylcarnitine + Coenzyme A; catalysed by Carnitine O-acetyltransferase (CRAT)
3. L-Acetylcarnitine + L-Carnitine => Acetyl-CoA + Coenzyme A; catalysed by Carnitine O-acetyltransferase (CRAT)
4. Acetyl-CoA => Malonyl-CoA; catalysed by Acetyl-CoA carboxylase 1 (ACACA)

Proteins
Carnitine O-palmitoyltransferase 1, liver isoform (CPT1A, P50416); Long-chain fatty acid transport protein 1 (SLC27A1, Q6PCB7); Mitochondrial carnitine/acylcarnitine carrier protein (SLC25A20, O43772); Long-chain-fatty-acid--CoA ligase 1 (ACSL1, P33121); Acetyl-CoA carboxylase 1 (ACACA, Q13085); Malonyl-CoA decarboxylase, mitochondrial (MLYCD, O95822); Carnitine O-palmitoyltransferase 2, mitochondrial (CPT2, P23786); Carnitine O-acetyltransferase (CRAT, P43155); Transporter

Genes in the diagram
SLC22A5

Compounds and other labels in the diagram
Acetyl-CoA; Adenosine monophosphate; Adenosine triphosphate; Biotin; Carbon dioxide; Coenzyme A; Fatty Acids; L-Acetylcarnitine; L-Carnitine; Magnesium; Malonyl-CoA; Manganese; Pyrophosphate

Summary
(13Z)-3-Hydroxyicos-13-enoylcarnitine is an acylcarnitine. The general role of acylcarnitines is to transport acyl-groups, organic acids and fatty acids, from the cytoplasm into the mitochondria so that they can be broken down to produce energy. As part of this process, (13Z)-3-hydroxyicos-13-enoic acid is first transported into the cell via the long-chain fatty acid transport protein 1 (FATP1). Once inside the cell it undergoes a reaction to form an acyl-CoA derivative called (13Z)-3-hydroxyicos-13-enoyl-CoA. This reaction is facilitated by the long-chain fatty-acid CoA ligase 1 protein, which adds a CoA moiety to appropriate acyl groups. Many acyl-CoA groups will then further react with other zwitterionic compounds such as carnitine (to form acylcarnitines) and amino acids (to form acyl amides). The carnitine needed to form acylcarnitines inside the cell is transported into the cell by the organic cation/carnitine transporter 2. In forming an acylcarnitine derivative, (13Z)-3-hydroxyicos-13-enoyl-CoA reacts with L-carnitine to form (13Z)-3-hydroxyicos-13-enoylcarnitine. This reaction is catalyzed by carnitine O-palmitoyltransferase. This enzyme resides in the mitochondrial outer membrane. While this reaction takes place, the (13Z)-3-hydroxyicos-13-enoylcarnitine is moved into the mitochondrial intermembrane space. Following the reaction, the newly synthesized acylcarnitine is transported into the mitochondrial matrix by a mitochondrial carnitine/acylcarnitine carrier protein found in the mitochondrial inner membrane. Once in the matrix, (13Z)-3-hydroxyicos-13-enoylcarnitine can react with the carnitine O-palmitoyltransferase 2 enzyme found in the mitochondrial inner membrane to once again form (13Z)-3-hydroxyicos-13-enoyl-CoA and L-carnitine. (13Z)-3-Hydroxyicos-13-enoyl-CoA then enters into the mitochondrial beta-oxidation pathway to form aceytl-CoA. Acetyl-CoA can go on to enter the TCA cycle, or it can react with L-carnitine to form L-acetylcarnitine in a reaction catalyzed by Carnitine O-acetyltransferase. This reaction can occur in both directions, and L-acetylcarnitine and CoA can react to form acetyl-CoA and L-carnitine in certain circumstances. Finally, acetyl-CoA in the cytosol can be catalyzed by acetyl-CoA carboxylase 1 to form malonyl-CoA, which inhibits the action of carnitine O-palmitoyltransferase 1, thereby preventing (13Z)-3-hydroxyicos-13-enoylcarnitine from forming and thereby preventing it from being transported into the mitochondria.

References
PMID 1607358, PMID 8584017, PMID 14702039, PMID 12189492, PMID 7892212

Pathway: Acylcarnitine (13Z)-3-Hydroxyicos-13-enoylcarnitine (SMP0124365, PW125821)